Lipid IV(A) biosynthesis in Collimonas arenae

Class: Glycolipid biosynthesis. Proteins placed by automatic annotation (unreviewed entries).

Sub-pathway: lipid IV(A) from (3R)-3-hydroxytetradecanoyl-[acyl-carrier-protein] and UDP-N-acetyl-alpha-D-glucosamine
Step 1 of 6: acyl-[acyl-carrier-protein]--UDP-N-acetylglucosamine O-acyltransferase (EC 2.3.1.129). Genes: lpxA (LT85_3418, A0A0A1FDH1), lpxA (CAter282_3120, A0A127PT68)
  a (3R)-hydroxyacyl-[ACP] + UDP-N-acetyl-alpha-D-glucosamine = a UDP-3-O-[(3R)-3-hydroxyacyl]-N-acetyl-alpha-D-glucosamine + holo-[ACP] [RHEA:67812]
Step 2 of 6: UDP-3-O-acyl-N-acetylglucosamine deacetylase (EC 3.5.1.108). Genes: lpxC (LT85_4485, A0A0A1FFX4), lpxC (CAter282_4023, A0A127PVE8)
  a UDP-3-O-[(3R)-3-hydroxyacyl]-N-acetyl-alpha-D-glucosamine + H2O = a UDP-3-O-[(3R)-3-hydroxyacyl]-alpha-D-glucosamine + acetate [RHEA:67816]
Step 4 of 6: UDP-2,3-diacylglucosamine diphosphatase (EC 3.6.1.54). Genes: lpxH (LT85_2301, A0A0A1FCQ3), lpxH (CAter282_2053, A0A127PQ50)
  UDP-2-N,3-O-bis[(3R)-3-hydroxytetradecanoyl]-alpha-D-glucosamine + H2O = 2-N,3-O-bis[(3R)-3-hydroxytetradecanoyl]-alpha-D-glucosaminyl 1-phosphate + UMP + 2 H(+) [RHEA:25213]
Step 6 of 6: tetraacyldisaccharide 4'-kinase (EC 2.7.1.130). Genes: lpxK (LT85_3573, A0A0A1FE31), lpxK (CAter282_3251, A0A127PTA3)
  a lipid A disaccharide + ATP = a lipid IVA + ADP + H(+) [RHEA:67840]
